Target: Tent5b
Organism: Mus musculus (translated from human by orthology)
Identifier: Q8C152
Protein name: Terminal nucleotidyltransferase 5B

Regulation collected from pathway and interaction resources:
Ar (Androgen receptor) regulates transcription of Tent5b [HTRIdb; PMID 20610535]
Binding partners, no direction known: Atxn1 [HPRD, HuRI, IntAct, Lit-BM-17, SPIKE; PMID 16713569, 23275563, 32296183, 32814053, 17145710]; Dazap2 [HuRI, IntAct; PMID 19060904, 32296183]; Rhox6 [HPRD, HuRI, IntAct; PMID 16189514, 32296183]; Rhox9 [HPRD, HuRI, IntAct; PMID 16189514, 32296183]